Tetrahydrofolate biosynthesis in Streptomyces hainanensis

Class: Cofactor biosynthesis. Proteins placed by automatic annotation (unreviewed entries).

Sub-pathway: 2-amino-4-hydroxy-6-hydroxymethyl-7,8-dihydropteridine diphosphate from 7,8-dihydroneopterin triphosphate
Step 3 of 4: dihydroneopterin aldolase (EC 4.1.2.25). Genes: folB (E1283_08135, A0A4R4THR9)
  7,8-dihydroneopterin = 6-hydroxymethyl-7,8-dihydropterin + glycolaldehyde [RHEA:10540]
Step 4 of 4: 2-amino-4-hydroxy-6-hydroxymethyldihydropteridine diphosphokinase (EC 2.7.6.3). Genes: folK (E1283_08140, A0A4R4THG4)
  6-hydroxymethyl-7,8-dihydropterin + ATP = (7,8-dihydropterin-6-yl)methyl diphosphate + AMP + H(+) [RHEA:11412]

Sub-pathway: 7,8-dihydrofolate from 2-amino-4-hydroxy-6-hydroxymethyl-7,8-dihydropteridine diphosphate and 4-aminobenzoate
Step 1 of 2: dihydropteroate synthase (EC 2.5.1.15). Genes: folP (E1283_08130, A0A4R4THT2)
  (7,8-dihydropterin-6-yl)methyl diphosphate + 4-aminobenzoate = 7,8-dihydropteroate + diphosphate [RHEA:19949]

Not placed at a step:
Other members. Genes: folP (E1283_30785, A0A4R4SN42)
